Gluconeogenesis in Alkaliflexus Ai-910

Genome GCF_023674465.1 (Bacteroidota); 3 of 6 orthologous groups present.

- PpsA, Phosphoenolpyruvate synthase/pyruvate phosphate dikinase (COG0574; EC 2.7.9.1;EC 2.7.9.2): M9189_RS09205 (WP_250722593.1, 904 aa), M9189_RS11635 (WP_250723442.1, 990 aa)
  pyruvate + phosphate + ATP = phosphoenolpyruvate + AMP + diphosphate + H(+); pyruvate + ATP + H2O = phosphoenolpyruvate + AMP + phosphate + 2 H(+)
- PckA, Phosphoenolpyruvate carboxykinase, ATP-dependent (COG1866; EC 4.1.1.49): M9189_RS06580 (WP_250721893.1, 534 aa)
  oxaloacetate + ATP = phosphoenolpyruvate + ADP + CO2
- SuhB, Archaeal fructose-1,6-bisphosphatase (COG0483; EC 3.1.3.11): M9189_RS11380 (WP_250723343.1, 264 aa)
  beta-D-fructose 1,6-bisphosphate + H2O = beta-D-fructose 6-phosphate + phosphate
Not found in this genome: PckG (COG1274), Fbp (COG0158), FbpC (COG3855)
